UMP biosynthesis via salvage pathway in Paecilomyces variotii

Class: Pyrimidine metabolism. Proteins placed by automatic annotation (unreviewed entries).

Sub-pathway: UMP from uridine
Step 1 of 1: uridine/cytidine kinase (EC 2.7.1.48). Genes: C8Q69DRAFT_456942 (A0A443I199)
  uridine + ATP = UMP + ADP + H(+) [RHEA:16825]
  cytidine + ATP = CMP + ADP + H(+) [RHEA:24674]
